Pathway: Valine, leucine and isoleucine biosynthesis - Mycolicibacterium rhodesiae
KEGG pathway mrh00290
Organism: Mycolicibacterium rhodesiae (Prokaryotes > Bacteria > Actinomycetota > Mycolicibacterium)
Derived from the reference map by orthology, which does not show that the pathway is active here.
Class: Metabolism > Amino acid metabolism

Valine/isoleucine biosynthesis, pyruvate => valine / 2-oxobutanoate => isoleucine (module M00019, complete in this genome):
1. Pyruvate => (S)-2-Acetolactate. (S)-2-Acetolactate + CO2 <=> 2 Pyruvate (R00226, EC 2.2.1.6). Catalysed by acetolactate synthase I/II/III large subunit: MycrhN_0652, MycrhN_2722, MycrhN_5929; acetolactate synthase I/III small subunit: MycrhN_5928.
2. (S)-2-Acetolactate <=> 3-Hydroxy-3-methyl-2-oxobutanoic acid (R05071, EC 1.1.1.86). Catalysed by ketol-acid reductoisomerase: MycrhN_5927.
3. 3-Hydroxy-3-methyl-2-oxobutanoic acid <=> (R)-2,3-Dihydroxy-3-methylbutanoate. (R)-2,3-Dihydroxy-3-methylbutanoate + NADP+ <=> 3-Hydroxy-3-methyl-2-oxobutanoic acid + NADPH + H+ (R04440, EC 1.1.1.86). Catalysed by ketol-acid reductoisomerase: MycrhN_5927.
- Alternative to steps 2-3: (S)-2-Acetolactate => (R)-2,3-Dihydroxy-3-methylbutanoate. (R)-2,3-Dihydroxy-3-methylbutanoate + NADP+ <=> (S)-2-Acetolactate + NADPH + H+ (R04439, EC 1.1.1.86). Catalysed by ketol-acid reductoisomerase: MycrhN_5927.
4. (R)-2,3-Dihydroxy-3-methylbutanoate => 3-Methyl-2-oxobutanoic acid. (R)-2,3-Dihydroxy-3-methylbutanoate <=> 3-Methyl-2-oxobutanoic acid + H2O (R04441, EC 4.2.1.9). Catalysed by dihydroxy-acid dehydratase: MycrhN_1554.
5. 3-Methyl-2-oxobutanoic acid => L-Valine. L-Valine + 2-Oxoglutarate <=> 3-Methyl-2-oxobutanoic acid + L-Glutamate (R01214, EC 2.6.1.42). Catalysed by branched-chain amino acid aminotransferase: MycrhN_2394, MycrhN_4498.
6. New starting compound: 2-Oxobutanoate => (S)-2-Aceto-2-hydroxybutanoate. Pyruvate + 2-Oxobutanoate <=> (S)-2-Aceto-2-hydroxybutanoate + CO2 (R08648, EC 2.2.1.6). Catalysed by acetolactate synthase I/II/III large subunit: MycrhN_0652, MycrhN_2722, MycrhN_5929; acetolactate synthase I/III small subunit: MycrhN_5928.
7. (S)-2-Aceto-2-hydroxybutanoate <=> (R)-3-Hydroxy-3-methyl-2-oxopentanoate (R05069, EC 1.1.1.86). Catalysed by ketol-acid reductoisomerase: MycrhN_5927.
8. (R)-3-Hydroxy-3-methyl-2-oxopentanoate <=> (R)-2,3-Dihydroxy-3-methylpentanoate. (R)-2,3-Dihydroxy-3-methylpentanoate + NADP+ <=> (R)-3-Hydroxy-3-methyl-2-oxopentanoate + NADPH + H+ (R05068, EC 1.1.1.86). Catalysed by ketol-acid reductoisomerase: MycrhN_5927.
9. (R)-2,3-Dihydroxy-3-methylpentanoate => (S)-3-Methyl-2-oxopentanoic acid. (R)-2,3-Dihydroxy-3-methylpentanoate <=> (S)-3-Methyl-2-oxopentanoic acid + H2O (R05070, EC 4.2.1.9). Catalysed by dihydroxy-acid dehydratase: MycrhN_1554.
10. (S)-3-Methyl-2-oxopentanoic acid => L-Isoleucine. L-Isoleucine + 2-Oxoglutarate <=> (S)-3-Methyl-2-oxopentanoic acid + L-Glutamate (R02199, EC 2.6.1.42). Catalysed by branched-chain amino acid aminotransferase: MycrhN_2394, MycrhN_4498.

Leucine biosynthesis, 2-oxoisovalerate => 2-oxoisocaproate (module M00432, complete in this genome):
1. 3-Methyl-2-oxobutanoic acid + Acetyl-CoA => alpha-Isopropylmalate. alpha-Isopropylmalate + CoA <=> Acetyl-CoA + 3-Methyl-2-oxobutanoic acid + H2O (R01213, EC 2.3.3.13). Catalysed by 2-isopropylmalate synthase: MycrhN_2077.
2. alpha-Isopropylmalate <=> (2R,3S)-3-Isopropylmalate. alpha-Isopropylmalate <=> 2-Isopropylmaleate + H2O (R03968, EC 4.2.1.33). Catalysed by 3-isopropylmalate/(R)-2-methylmalate dehydratase large subunit: MycrhN_5896; 3-isopropylmalate/(R)-2-methylmalate dehydratase small subunit: MycrhN_5895. Then: (2R,3S)-3-Isopropylmalate <=> 2-Isopropylmaleate + H2O (R04001, EC 4.2.1.33). Catalysed by 3-isopropylmalate/(R)-2-methylmalate dehydratase large subunit: MycrhN_5896; 3-isopropylmalate/(R)-2-methylmalate dehydratase small subunit: MycrhN_5895.
3. (2R,3S)-3-Isopropylmalate => 4-Methyl-2-oxopentanoate. (2R,3S)-3-Isopropylmalate + NAD+ <=> (2S)-2-Isopropyl-3-oxosuccinate + NADH + H+ (R04426, EC 1.1.1.85). Catalysed by 3-isopropylmalate dehydrogenase: MycrhN_5918. Then: 4-Methyl-2-oxopentanoate + CO2 <=> (2S)-2-Isopropyl-3-oxosuccinate (R01652). Non-enzymatic.

Isoleucine biosynthesis, pyruvate => 2-oxobutanoate (module M00535, partly present):
1. Pyruvate => (R)-2-Methylmalate. Reaction R07399. No gene is listed for this step.
2. (R)-2-Methylmalate => 2-Methylmaleate. (R)-2-Methylmalate <=> 2-Methylmaleate + H2O (R03896, EC 4.2.1.35). Catalysed by 3-isopropylmalate/(R)-2-methylmalate dehydratase large subunit: MycrhN_5896; 3-isopropylmalate/(R)-2-methylmalate dehydratase small subunit: MycrhN_5895.
3. 2-Methylmaleate => D-erythro-3-Methylmalate. 2-Methylmaleate + H2O <=> D-erythro-3-Methylmalate (R03898, EC 4.2.1.35). Catalysed by 3-isopropylmalate/(R)-2-methylmalate dehydratase large subunit: MycrhN_5896; 3-isopropylmalate/(R)-2-methylmalate dehydratase small subunit: MycrhN_5895.
4. D-erythro-3-Methylmalate => 2-Oxobutanoate. 2-Oxobutanoate + CO2 + NADH + H+ <=> D-erythro-3-Methylmalate + NAD+ (R00994, EC 1.1.1.85). Catalysed by 3-isopropylmalate dehydrogenase: MycrhN_5918.

Further reactions:
- L-Threonine => 2-Oxobutanoate. L-Threonine <=> 2-Oxobutanoate + Ammonia (R00996, EC 4.3.1.19). Catalysed by threonine dehydratase: MycrhN_4936, MycrhN_5246.
- 3-Methyl-2-oxobutanoic acid <=> L-Valine. L-Valine + Pyruvate <=> 3-Methyl-2-oxobutanoic acid + L-Alanine (R01215, EC 2.6.1.66). Catalysed by alanine-synthesizing transaminase: MycrhN_1356.
- L-Leucine <=> 4-Methyl-2-oxopentanoate. L-Leucine + 2-Oxoglutarate <=> 4-Methyl-2-oxopentanoate + L-Glutamate (R01090, EC 2.6.1.42). Catalysed by branched-chain amino acid aminotransferase: MycrhN_2394, MycrhN_4498.

Compounds on the reference map, across all species:
Pyruvate; Acetyl-CoA; 2-Oxobutanoate; L-Leucine; 3-Methyl-2-oxobutanoic acid; L-Valine; L-Threonine; 4-Methyl-2-oxopentanoate; L-Isoleucine; (S)-3-Methyl-2-oxopentanoic acid; 2-Methylmaleate; alpha-Isopropylmalate; (R)-2-Methylmalate; 2-Isopropylmaleate; 3-Hydroxy-3-methyl-2-oxobutanoic acid; (2S)-2-Isopropyl-3-oxosuccinate; (R)-2,3-Dihydroxy-3-methylbutanoate; (2R,3S)-3-Isopropylmalate; (S)-2-Aceto-2-hydroxybutanoate; (R)-2,3-Dihydroxy-3-methylpentanoate; (S)-2-Acetolactate; D-erythro-3-Methylmalate; (R)-3-Hydroxy-3-methyl-2-oxopentanoate

Modules complete in this genome:
- Valine/isoleucine biosynthesis, pyruvate => valine / 2-oxobutanoate => isoleucine (M00019)
- Isoleucine biosynthesis, threonine => 2-oxobutanoate => isoleucine (M00570)
- Leucine biosynthesis, 2-oxoisovalerate => 2-oxoisocaproate (M00432)

Related pathways:
- Glycine, serine and threonine metabolism; Valine, leucine and isoleucine degradation; Pyruvate metabolism
